EMBL GEMs Pontibacter korlensis X14 1T: Nucleotide Salvage Pathway
Organism: Pontibacter korlensis X14 1T
96 reactions and 61 genes.
The model file names no subsystems; reactions are grouped by the subsystem or pathway that their identifiers have in BiGG, VMH, KEGG or MetaCyc, so a group may be only a fragment of its pathway.

1. Adenylate kinase (ADK1), EC 2.7.4.3
   AMP + ATP <-> 2 ADP  (cytosol)
   Genes: WP_046308915.1

2. Adentylate kinase (GTP) (ADK3), EC 2.7.4.4
   AMP + GTP <-> ADP + GDP  (cytosol)
   Genes: WP_046308915.1 or WP_046310153.1

3. Adenylate cyclase (ADNCYC), EC 4.6.1.1
   ATP -> CAMP + Diphosphate  (cytosol)
   Genes: WP_046311609.1 or WP_052738875.1

4. 3',5'-cyclic-nucleotide phosphodiesterase (PDE1), EC 3.1.4.53
   CAMP + H2O -> AMP + H+  (cytosol)
   Genes: WP_071843101.1

5. AMP nucleosidase (AMPN), EC 3.2.2.4
   AMP + H2O -> Adenine + Alpha-D-Ribose 5-phosphate  (cytosol)
   Genes: WP_046311800.1

6. Adenine deaminase (ADD), EC 3.5.4.2
   Adenine + H+ + H2O -> Hypoxanthine + Ammonium  (cytosol)
   Genes: WP_046308992.1 or WP_046311798.1

7. Hypoxanthine dehydrogenase (HXAND), EC 1.17.1.4
   H2O + Hypoxanthine + NAD+ -> H+ + NADH + Xanthine  (cytosol)
   Genes: WP_046311864.1 or WP_071843157.1

8. Purine-nucleoside phosphorylase (Xanthosine) (PUNP7), EC 2.4.2.1
   Phosphate + Xanthosine <-> Alpha-D-Ribose 1-phosphate + Xanthine  (cytosol)
   Genes: WP_046311168.1

9. Purine-nucleoside phosphorylase (Adenosine) (PUNP1), EC 2.4.2.1
   Adenosine + Phosphate <-> Adenine + Alpha-D-Ribose 1-phosphate  (cytosol)
   Genes: WP_046311168.1

10. Purine-nucleoside phosphorylase (Deoxyadenosine) (PUNP2), EC 2.4.2.1
   Deoxyadenosine + Phosphate <-> 2-Deoxy-D-ribose 1-phosphate + Adenine  (cytosol)
   Genes: WP_046311168.1

11. Deoxyuridine phosphorylase (DURIPP), EC 2.4.2.4
   Deoxyuridine + Phosphate <-> 2-Deoxy-D-ribose 1-phosphate + Uracil  (cytosol)
   Genes: WP_046311168.1

12. Purine-nucleoside phosphorylase (Deoxyguanosine) (PUNP4), EC 2.4.2.4
   Deoxyguanosine + Phosphate <-> 2-Deoxy-D-ribose 1-phosphate + Guanine  (cytosol)
   Genes: WP_046311168.1

13. Purine-nucleoside phosphorylase (Deoxyinosine) (PUNP6), EC 2.4.2.4
   Deoxyinosine + Phosphate <-> 2-Deoxy-D-ribose 1-phosphate + Hypoxanthine  (cytosol)
   Genes: WP_046311168.1

14. Thymidine phosphorylase (TMDPP), EC 2.4.2.4
   Phosphate + Thymidine <-> 2-Deoxy-D-ribose 1-phosphate + Thymine  (cytosol)

15. Hypoxanthine phosphoribosyltransferase (Hypoxanthine) (HXPRT), EC 2.4.2.8
   Hypoxanthine + 5-Phospho-alpha-D-ribose 1-diphosphate -> IMP + Diphosphate  (cytosol)
   Genes: WP_046308917.1

16. 5'-nucleotidase (IMP) (NTD11), EC 3.1.3.5
   H2O + IMP -> Inosine + Phosphate  (cytosol)
   Genes: WP_046308584.1 or WP_046310454.1

17. Purine-nucleoside phosphorylase (Inosine) (PUNP5), EC 2.4.2.15
   Inosine + Phosphate <-> Hypoxanthine + Alpha-D-Ribose 1-phosphate  (cytosol)
   Genes: WP_046311168.1

18. Purine-nucleoside phosphorylase (Guanosine) (PUNP3), EC 2.4.2.15
   Guanosine + Phosphate <-> Guanine + Alpha-D-Ribose 1-phosphate  (cytosol)
   Genes: WP_046311168.1

19. Guanine deaminase (GUAD), EC 3.5.4.3
   Guanine + H+ + H2O -> Ammonium + Xanthine  (cytosol)
   Genes: WP_046312911.1 or WP_052739032.1

20. Xanthine dehydrogenase (XAND), EC 1.17.1.4
   H2O + NAD+ + Xanthine -> H+ + NADH + Urate  (cytosol)
   Genes: WP_046311864.1 or WP_071843157.1

21. Guanine phosphoribosyltransferase (GUAPRT), EC 2.4.2.8
   Guanine + 5-Phospho-alpha-D-ribose 1-diphosphate -> GMP + Diphosphate  (cytosol)
   Genes: WP_046308917.1

22. Guanylate kinase (GMP:ATP) (GK1), EC 2.7.4.8
   ATP + GMP <-> ADP + GDP  (cytosol)
   Genes: WP_046310153.1

23. 5'-nucleotidase (GMP) (NTD9), EC 3.1.3.5
   GMP + H2O -> Guanosine + Phosphate  (cytosol)
   Genes: WP_046308584.1 or WP_046310454.1 or WP_046310455.1

24. Pyrimidine-nucleoside phosphorylase (uracil) (PYNP2r), EC 2.4.2.3
   Phosphate + Uridine <-> Alpha-D-Ribose 1-phosphate + Uracil  (cytosol)
   Genes: WP_046310675.1

25. Uracil phosphoribosyltransferase (UPPRT), EC 2.4.2.9
   5-Phospho-alpha-D-ribose 1-diphosphate + Uracil -> Diphosphate + UMP  (cytosol)
   Genes: WP_046310259.1 or WP_046310384.1 or WP_084694722.1

26. 5'-nucleotidase (UMP) (NTD2), EC 3.1.3.5
   H2O + UMP -> Phosphate + Uridine  (cytosol)
   Genes: WP_046308584.1 or WP_046309163.1 or WP_046310454.1 or WP_046310455.1 or WP_046312595.1

27. Uridine kinase  ATPUridine (URIK1), EC 2.7.1.48
   ATP + Uridine -> ADP + H+ + UMP  (cytosol)
   Genes: WP_046310257.1

28. UMP kinase (UMPK), EC 2.7.4.4
   ATP + UMP <-> ADP + UDP  (cytosol)
   Genes: WP_046308990.1 or WP_046310156.1

29. Uridine kinase (GTP:Uridine) (URIK2), EC 2.7.1.48
   GTP + Uridine -> GDP + H+ + UMP  (cytosol)
   Genes: WP_046310257.1

30. Ap4A synthetase (AP4AS), EC 2.7.7
   2 ATP + H+ -> P1,P4-Bis(5'-adenosyl) tetraphosphate + Diphosphate  (cytosol)
   Genes: WP_046308865.1

31. Ap4A hydrolase (AP4AH), EC 3.6.1.41
   P1,P4-Bis(5'-adenosyl) tetraphosphate + H2O -> 2 ADP + 2 H+  (cytosol)
   Genes: WP_046309728.1 or WP_046312460.1 or WP_046312981.1

32. ATP amine hydrolysis (spontaneous) (ATPHs), EC 3.5.4.18
   ATP + H+ + H2O -> ITP + Ammonium  (cytosol)
   Genes: none (spontaneous)

33. Adentylate kinase (ITP) (ADK4)
   AMP + ITP <-> ADP + IDP  (cytosol)
   Genes: WP_046308915.1

34. Nucleoside-triphosphatase (ITP) (NTP10), EC 3.6.1.5
   H2O + ITP -> H+ + IDP + Phosphate  (cytosol)
   Genes: WP_046310545.1 or WP_046313320.1

35. Nucleoside triphosphate pyrophosphorylase (itp) (NTPP9), EC 3.6.1.8
   H2O + ITP -> H+ + IMP + Diphosphate  (cytosol)
   Genes: WP_046309383.1

36. Cytosine deaminase (CSND), EC 3.5.4.1
   Cytosine + H+ + H2O -> Ammonium + Uracil  (cytosol)
   Genes: WP_046313462.1 or WP_046314050.1

37. Cytidylate kinase (CMP) (CYTK1), EC 2.7.4.25
   ATP + CMP <-> ADP + CDP  (cytosol)
   Genes: WP_046308990.1

38. Nucleoside-diphosphate kinase (ATP:CDP) (NDPK3), EC 2.7.4.6
   ATP + CDP <-> ADP + CTP  (cytosol)
   Genes: WP_046310079.1

39. Nucleoside-triphosphatase (CTP) (NTP5), EC 3.6.1.5
   CTP + H2O -> CDP + H+ + Phosphate  (cytosol)
   Genes: WP_046310545.1

40. Ribonucleoside-diphosphate reductase (CDP) (RNDR3), EC 1.17.4.1
   CDP + Reduced thioredoxin -> DCDP + H2O + Oxidized thioredoxin  (cytosol)
   Genes: WP_046310372.1 or (WP_046309539.1 and WP_046309677.1 and WP_071843108.1)

41. Cytidylate kinase (dCMP) (CYTK2), EC 2.7.4.25
   ATP + DCMP <-> ADP + DCDP  (cytosol)
   Genes: WP_046308990.1

42. Nucleoside-diphosphate kinase (ATP:dCDP) (NDPK7), EC 2.7.4.6
   ATP + DCDP <-> ADP + DCTP  (cytosol)
   Genes: WP_046310079.1

43. DCTP deaminase (DCTPD), EC 3.5.4.13
   DCTP + H+ + H2O -> DUTP + Ammonium  (cytosol)
   Genes: WP_046312938.1

44. DUTP diphosphatase (DUTPDP), EC 3.6.1.23
   DUTP + H2O -> DUMP + H+ + Diphosphate  (cytosol)
   Genes: WP_046314060.1

45. 5'-nucleotidase (dUMP) (NTD1), EC 3.1.3.89
   DUMP + H2O -> Deoxyuridine + Phosphate  (cytosol)
   Genes: WP_046308584.1 or WP_046309163.1 or WP_046310455.1 or WP_046312595.1

46. Deoxyuridine kinase (ATP:Deoxyuridine) (DURIK1), EC 2.7.1.21
   ATP + Deoxyuridine -> ADP + DUMP + H+  (cytosol)
   Genes: WP_046310073.1

47. Thymidylate synthase (TMDS), EC 2.1.1.45
   DUMP + 5,10-Methylenetetrahydrofolate -> 7,8-Dihydrofolate + DTMP  (cytosol)
   Genes: WP_046312661.1 or WP_071843178.1

48. DTMP kinase (DTMPK), EC 2.7.4.9
   ATP + DTMP <-> ADP + DTDP  (cytosol)

49. Nucleoside-diphosphate kinase (ATP:dTDP) (NDPK4), EC 2.7.4.6
   ATP + DTDP <-> ADP + DTTP  (cytosol)
   Genes: WP_046310079.1

50. Nucleoside triphosphate pyrophosphorylase (dttp) (NTPP7), EC 3.6.1.19
   DTTP + H2O -> DTMP + H+ + Diphosphate  (cytosol)
   Genes: WP_046309383.1

51. 5'-nucleotidase (dTMP) (NTD5), EC 3.1.3.89
   DTMP + H2O -> Phosphate + Thymidine  (cytosol)
   Genes: WP_046308584.1 or WP_046309163.1 or WP_046310455.1 or WP_046312595.1

52. Thymidine kinase (ATP:thymidine) (TMDK1), EC 2.7.1.21
   ATP + Thymidine -> ADP + DTMP + H+  (cytosol)
   Genes: WP_046310073.1

53. Uridylate kinase (dUMP) (URIDK2r), EC 2.7.4.9
   ATP + DUMP <-> ADP + DUDP  (cytosol)
   Genes: WP_046308990.1

54. Nucleoside-diphosphate kinase (ATP:dUDP) (NDPK6), EC 2.7.4.6
   ATP + DUDP <-> ADP + DUTP  (cytosol)
   Genes: WP_046310079.1

55. Nucleoside triphosphate pyrophosphorylase (dctp) (NTPP3), EC 3.6.1.65
   DCTP + H2O -> DCMP + H+ + Diphosphate  (cytosol)
   Genes: WP_046309383.1 or WP_046310573.1 or WP_046312438.1

56. 5'-nucleotidase (dCMP) (NTD3), EC 3.1.3.89
   DCMP + H2O -> Deoxycytidine + Phosphate  (cytosol)
   Genes: WP_046308584.1 or WP_046310455.1

57. Deoxycytidine deaminase (DCYTD), EC 3.5.4.5
   Deoxycytidine + H+ + H2O -> Deoxyuridine + Ammonium  (cytosol)
   Genes: WP_046310647.1

58. Nucleoside triphosphate pyrophosphorylase (ctp) (NTPP4), EC 3.6.1.8
   CTP + H2O -> CMP + H+ + Diphosphate  (cytosol)
   Genes: WP_046309383.1 or WP_046310573.1 or WP_046312438.1

59. Ribonucleoside triphosphate reductase  CTP (RNTR3), EC 1.17.4.2
   CTP + Reduced thioredoxin -> DCTP + H2O + Oxidized thioredoxin  (cytosol)
   Genes: WP_046312810.1

60. Ribonucleoside-triphosphate reductase (CTP) (flavodoxin) (RNTR3c)
   CTP + Flavodoxin (reduced) - obsolete -> DCTP + H2O + Flavodoxin (oxidized) - obsolete  (cytosol)

61. Diguanylate cyclase (DGUNC)
   2 GTP -> 2 Diphosphate + Cyclic diguanosine monophosphate  (cytosol)
   Genes: WP_046308792.1 or WP_046310228.1 or WP_046311815.1 or WP_046311894.1 or WP_046312413.1

62. GTP amine hydrolysis (spontaneous) (GTPHs)
   GTP + H+ + H2O -> Ammonium + XTP  (cytosol)
   Genes: none (spontaneous)

63. Nucleoside triphosphate pyrophosphorylase (xtp) (NTPP11), EC 3.6.1.66
   H2O + XTP -> H+ + Diphosphate + Xanthosine 5'-phosphate  (cytosol)
   Genes: WP_046310258.1

64. 5'-nucleotidase (XMP) (NTD10), EC 3.1.3.5
   H2O + Xanthosine 5'-phosphate -> Phosphate + Xanthosine  (cytosol)
   Genes: WP_046308584.1 or WP_046310454.1 or WP_046310455.1

65. Linear diguanylate phosphodiesterase (LDGUNPD)
   H2O + 5-Phosphoguanylyl(3->5)guanosine -> 2 GMP + H+  (cytosol)

66. Nucleoside-diphosphate kinase (ATP:GDP) (NDPK1), EC 2.7.4.6
   ATP + GDP <-> ADP + GTP  (cytosol)
   Genes: WP_046310079.1

67. Nucleoside-diphosphate kinase (ATP:UDP) (NDPK2), EC 2.7.4.6
   ATP + UDP <-> ADP + UTP  (cytosol)
   Genes: WP_046310079.1

68. Nucleoside triphosphate pyrophosphorylase (utp) (NTPP8), EC 3.6.1.8
   H2O + UTP -> H+ + Diphosphate + UMP  (cytosol)
   Genes: WP_046309383.1

69. Ribonucleoside triphosphate reductase  UTP (RNTR4), EC 1.17.4.2
   Reduced thioredoxin + UTP -> DUTP + H2O + Oxidized thioredoxin  (cytosol)
   Genes: WP_046312810.1

70. Nicotinate-nucleotide adenylyltransferase (NNATr), EC 2.7.7.18
   ATP + H+ + Nicotinate D-ribonucleotide <-> Deamino-NAD+ + Diphosphate  (cytosol)
   Genes: WP_046310154.1

71. 5'-nucleotidase (CMP) (NTD4), EC 3.1.3.91
   CMP + H2O -> Cytidine + Phosphate  (cytosol)
   Genes: WP_046308584.1 or WP_046310454.1 or WP_046310455.1

72. Cytidine deaminase (CYTD), EC 3.5.4.5
   Cytidine + H+ + H2O -> Ammonium + Uridine  (cytosol)
   Genes: WP_046310647.1

73. ATP:cytidine 5'-phosphotransferase (CYTDK1), EC 2.7.1.48
   ATP + Cytidine -> ADP + CMP + H+  (cytosol)
   Genes: WP_046310257.1

74. Cytidine kinase (GTP) (CYTDK2), EC 2.7.1.48
   Cytidine + GTP -> CMP + GDP + H+  (cytosol)
   Genes: WP_046310257.1

75. 5'-nucleotidase (AMP) (NTD7), EC 3.1.3.5
   AMP + H2O -> Adenosine + Phosphate  (cytosol)
   Genes: WP_046308584.1 or WP_046310454.1 or WP_046310455.1

76. Adenosine kinase (ADNK1), EC 2.7.1.74
   Adenosine + ATP -> ADP + AMP + H+  (cytosol)
   Genes: WP_046308726.1 or WP_046308915.1 or WP_046309277.1

77. Nucleoside-triphosphatase (GTP) (NTP3), EC 3.6.5.6
   GTP + H2O -> GDP + H+ + Phosphate  (cytosol)
   Genes: WP_046310545.1

78. Nucleoside triphosphate pyrophosphorylase (gtp) (NTPP2), EC 3.6.1.8
   GTP + H2O -> GMP + H+ + Diphosphate  (cytosol)
   Genes: WP_046309383.1 or WP_046310271.1

79. Nucleoside triphosphate pyrophosphorylase (atp) (NTPP6), EC 3.6.1.8
   ATP + H2O -> AMP + H+ + Diphosphate  (cytosol)
   Genes: WP_046309383.1

80. Ribonucleoside-diphosphate reductase (ADP) (RNDR1), EC 1.17.4.1
   ADP + Reduced thioredoxin -> DADP + H2O + Oxidized thioredoxin  (cytosol)
   Genes: WP_046310372.1 or (WP_046309539.1 and WP_046309677.1 and WP_071843108.1)

81. Deoxyadenylate kinase (DADK), EC 2.7.4.3
   ATP + DAMP <-> ADP + DADP  (cytosol)
   Genes: WP_046308915.1 or WP_084694950.1

82. Nucleoside-diphosphate kinase (ATP:dADP) (NDPK8), EC 2.7.4.6
   ATP + DADP <-> ADP + DATP  (cytosol)
   Genes: WP_046310079.1

83. DATP amine hydrolysis (spontaneous) (DATPHs)
   DATP + H+ + H2O -> DITP + Ammonium  (cytosol)
   Genes: none (spontaneous)

84. Nucleoside triphosphate pyrophosphorylase (ditp) (NTPP10), EC 3.6.1.66
   DITP + H2O -> DIMP + H+ + Diphosphate  (cytosol)
   Genes: WP_046309383.1 or WP_046310258.1

85. 5'-nucleotidase (dIMP) (NTD12)
   DIMP + H2O -> Deoxyinosine + Phosphate  (cytosol)

86. Nucleoside triphosphate pyrophosphorylase (datp) (NTPP5), EC 3.6.1.19
   DATP + H2O -> DAMP + H+ + Diphosphate  (cytosol)
   Genes: WP_046309383.1

87. 5'-nucleotidase (dAMP) (NTD6), EC 3.1.3.89
   DAMP + H2O -> Deoxyadenosine + Phosphate  (cytosol)
   Genes: WP_046308584.1 or WP_046310455.1

88. Ribonucleoside-diphosphate reductase (GDP) (RNDR2), EC 1.17.4.1
   GDP + Reduced thioredoxin -> DGDP + H2O + Oxidized thioredoxin  (cytosol)
   Genes: WP_046310372.1 or (WP_046309539.1 and WP_046309677.1 and WP_071843108.1)

89. Deoxyguanylate kinase (dGMP:ATP) (DGK1), EC 2.7.4.8
   ATP + DGMP <-> ADP + DGDP  (cytosol)
   Genes: WP_046310153.1

90. Nucleoside-diphosphate kinase (ATP:dGDP) (NDPK5), EC 2.7.4.6
   ATP + DGDP <-> ADP + DGTP  (cytosol)
   Genes: WP_046310079.1

91. Nucleoside triphosphate pyrophosphorylase (dgtp) (NTPP1), EC 3.6.1.19
   DGTP + H2O -> DGMP + H+ + Diphosphate  (cytosol)
   Genes: WP_046309383.1 or WP_046310271.1

92. 5'-nucleotidase (dGMP) (NTD8), EC 3.1.3.89
   DGMP + H2O -> Deoxyguanosine + Phosphate  (cytosol)
   Genes: WP_046308584.1 or WP_046310455.1

93. Nucleoside triphosphate tripolyhydrolase (NTPTP1), EC 3.1.5.1
   DGTP + H2O -> Deoxyguanosine + Inorganic triphosphate  (cytosol)
   Genes: WP_046309662.1

94. Ribonucleoside-diphosphate reductase (UDP) (RNDR4), EC 1.17.4.1
   Reduced thioredoxin + UDP -> DUDP + H2O + Oxidized thioredoxin  (cytosol)
   Genes: WP_046310372.1 or (WP_046309539.1 and WP_046309677.1 and WP_071843108.1)

95. Ribonucleoside triphosphate reductase  ATP (RNTR1), EC 1.17.4.2
   ATP + Reduced thioredoxin -> DATP + H2O + Oxidized thioredoxin  (cytosol)
   Genes: WP_046312810.1

96. Ribonucleoside triphosphate reductase  GTP (RNTR2), EC 1.17.4.2
   GTP + Reduced thioredoxin -> DGTP + H2O + Oxidized thioredoxin  (cytosol)
   Genes: WP_046312810.1

Genes: WP_046308992.1, WP_046311798.1, WP_046308915.1, WP_046310153.1, WP_046311609.1, WP_052738875.1, WP_046308726.1, WP_046309277.1, WP_046311800.1, WP_046309728.1, WP_046312460.1, WP_046312981.1, WP_046308865.1, WP_046313462.1, WP_046314050.1, WP_046310647.1, WP_046310257.1, WP_046308990.1, WP_084694950.1, WP_046312938.1, WP_046308792.1, WP_046310228.1, WP_046311815.1, WP_046311894.1, WP_046312413.1, WP_046310073.1, WP_046311168.1, WP_046314060.1, WP_046312911.1, WP_052739032.1, WP_046308917.1, WP_046311864.1, WP_071843157.1, WP_046310079.1, WP_046310154.1, WP_046308584.1, WP_046309163.1, WP_046310455.1, WP_046312595.1, WP_046310454.1, WP_046310545.1, WP_046313320.1, WP_046309383.1, WP_046310271.1, WP_046310258.1, WP_046310573.1, WP_046312438.1, WP_046309662.1, WP_071843101.1, WP_046310675.1, WP_046310372.1, WP_046309539.1, WP_046309677.1, WP_071843108.1, WP_046312810.1, WP_046312661.1, WP_071843178.1, WP_046310156.1, WP_046310259.1, WP_046310384.1, WP_084694722.1